EMBL GEMs Dermatophilus congolensis DSM 44180 NBRC 105199: Central Metabolism
Organism: Dermatophilus congolensis DSM 44180 NBRC 105199
4 reactions and 5 genes.
The model file names no subsystems; reactions are grouped by the subsystem or pathway that their identifiers have in BiGG, VMH, KEGG or MetaCyc, so a group may be only a fragment of its pathway.

reaction | equation | compartment | EC | gene rule | PMID
Fumarate reductase / succinate dehydrogenase (irreversible) (periplasmic, membrane potential dissipating) | Menaquinone 8 [cytosol] + Succinate [cytosol] + 2 H+ [periplasm] => Fumarate [cytosol] + 2 H+ [cytosol] + Menaquinol 8 [cytosol] | several | - | CKV89_RS10700 [WP_028326659_1] and CKV89_RS10705 [WP_028326660_1] and CKV89_RS10710 [WP_028326661_1] | -
Isobutyryl-CoA mutase | Butanoyl-CoA <=> Isobutyryl-CoA | cytosol | 5.4.99.13 | - | -
Inositol 2-dehydrogenase | Myo-Inositol + NAD+ => H+ + NADH + 2-Inosose | cytosol | 1.1.1.18 | CKV89_RS09350 [WP_028326442_1] | -
Pyruvate,phosphate dikinase. | ATP + Phosphate + Pyruvate => AMP + H+ + Phosphoenolpyruvate + Diphosphate | cytosol | 2.7.9.1 | ppdK [WP_028326875_1] | -

Genes: CKV89_RS10700, CKV89_RS10705, CKV89_RS10710, CKV89_RS09350, ppdK